Organism: Penicillium camemberti FM 013. Proteins placed by automatic annotation (unreviewed entries).

Sub-pathway: XMP from IMP
Step 1 of 1: IMP dehydrogenase (EC 1.1.1.205). Genes: PCAMFM013_S001g000095 (A0A0G4NSQ9), PCAMFM013_S030g000064 (A0A0G4PQN9)
  IMP + NAD(+) + H2O = XMP + NADH + H(+) [RHEA:11708]

Pathway: XMP biosynthesis via de novo pathway (purine metabolism) in Penicillium camemberti FM 013.
